Protoheme biosynthesis in Ophiocordyceps australis

Class: Porphyrin-containing compound metabolism. Proteins placed by automatic annotation (unreviewed entries).

Sub-pathway: protoheme from protoporphyrin-IX
Step 1 of 1: protoporphyrin ferrochelatase (EC 4.98.1.1). Genes: CDD81_4236 (A0A2C5Y557), CDD82_5306 (A0A2C5YY92)
  heme b + 2 H(+) = protoporphyrin IX + Fe(2+) [RHEA:22584]
